EMBL GEMs Tetragenococcus halophilus NBRC 12172: Arginine and proline metabolism
Organism: Tetragenococcus halophilus NBRC 12172
12 reactions and 11 genes.
The model file names no subsystems; reactions are grouped by the subsystem or pathway that their identifiers have in BiGG, VMH, KEGG or MetaCyc, so a group may be only a fragment of its pathway.

1. Carbamoyl-phosphate synthase (glutamine-hydrolysing) (CBPS), EC 6.3.5.5
   2 ATP + L-Glutamine + H2O + Bicarbonate => 2 ADP + Carbamoyl phosphate + L-Glutamate + 2 H+ + Phosphate  (cytosol)
   Genes: AC806_RS05160 and WP_014124766.1

2. Ornithine carbamoyltransferase (OCBT), EC 2.1.3.3
   Carbamoyl phosphate + Ornithine <=> L-Citrulline + H+ + Phosphate  (cytosol)
   Genes: WP_014123526.1

3. Argininosuccinate synthase (ARGSS), EC 6.3.4.5
   L-Aspartate + ATP + L-Citrulline => AMP + N(omega)-(L-Arginino)succinate + H+ + Diphosphate  (cytosol)
   Genes: AC806_RS04505

4. Argininosuccinate lyase (ARGSL), EC 4.3.2.1
   N(omega)-(L-Arginino)succinate <=> L-Arginine + Fumarate  (cytosol)
   Genes: WP_014124632.1

5. Glutamate 5-kinase (GLU5K), EC 2.7.2.11
   ATP + L-Glutamate => ADP + L-Glutamate 5-phosphate  (cytosol)
   Genes: WP_014123416.1

6. Glutamate-5-semialdehyde dehydrogenase (G5SD), EC 1.2.1.41
   L-Glutamate 5-phosphate + H+ + NADPH => L-Glutamate 5-semialdehyde + NADP+ + Phosphate  (cytosol)
   Genes: WP_014123415.1

7. L-glutamate 5-semialdehyde dehydratase (spontaneous) (G5SADs)
   L-Glutamate 5-semialdehyde => 1-Pyrroline-5-carboxylate + H+ + H2O  (cytosol)
   Genes: none (spontaneous)

8. Pyrroline-5-carboxylate reductase (P5CR), EC 1.5.1.2
   1-Pyrroline-5-carboxylate + 2 H+ + NADPH => NADP+ + L-Proline  (cytosol)
   Genes: WP_014123603.1

9. Pyrroline-5-carboxylate reductase(nadh) (P5CRx), EC 1.5.99.8
   1-Pyrroline-5-carboxylate + 2 H+ + NADH => NAD+ + L-Proline  (cytosol)
   Genes: WP_014123603.1

10. Ornithine cyclodeaminase (ORNCD), EC 4.3.1.12
   Ornithine => Ammonium + L-Proline  (cytosol)
   Genes: WP_014124470.1

11. Succinate-semialdehyde dehydrogenase (NAD) (SSALx), EC 1.2.1.24
   H2O + NAD+ + Succinic semialdehyde => 2 H+ + NADH + Succinate  (cytosol)
   Genes: garR or AC806_RS11090

12. Succinate-semialdehyde dehydrogenase (NADP) (SSALy), EC 1.2.1.79
   H2O + NADP+ + Succinic semialdehyde => 2 H+ + NADPH + Succinate  (cytosol)
   Genes: AC806_RS11090